Malonyl-CoA biosynthesis in Sinorhizobium glycinis

Class: Lipid metabolism. Proteins placed by automatic annotation (unreviewed entries).

Sub-pathway: malonyl-CoA from acetyl-CoA
Step 1 of 1: biotin carboxylase (EC 6.3.4.14). Genes: AU381_00405 (A0A178XZ77)
  N(6)-biotinyl-L-lysyl-[protein] + hydrogencarbonate + ATP = N(6)-carboxybiotinyl-L-lysyl-[protein] + ADP + phosphate + H(+) [RHEA:13501]
Step 1 of 1: acetyl-CoA carboxytransferase (EC 2.1.3.15). Genes: accD (AU381_06925, A0A178XWI0), accA (AU381_08700, A0A178Y8R1)
  N(6)-carboxybiotinyl-L-lysyl-[protein] + acetyl-CoA = N(6)-biotinyl-L-lysyl-[protein] + malonyl-CoA [RHEA:54728]
